Organism: Euzebyella marina. Proteins placed by automatic annotation (unreviewed entries).

Sub-pathway: L-valine from pyruvate
Step 1 of 4: acetolactate synthase (EC 2.2.1.6). Genes: ilvB (D1013_12835, A0A3G2L7I6), ilvN (D1013_12820, A0A3G2L7M5)
  2 pyruvate + H(+) = (2S)-2-acetolactate + CO2 [RHEA:25249]
Step 2 of 4: ketol-acid reductoisomerase (NADP(+)) (EC 1.1.1.86); ketol-acid reductoisomerase [NAD(P)(+)] (EC 1.1.1.383). Genes: ilvC (D1013_12815, A0A3G2L7E9)
  (2R)-2,3-dihydroxy-3-methylbutanoate + NADP(+) = (2S)-2-acetolactate + NADPH + H(+) [RHEA:22068]
  (2R,3R)-2,3-dihydroxy-3-methylpentanoate + NADP(+) = (S)-2-ethyl-2-hydroxy-3-oxobutanoate + NADPH + H(+) [RHEA:13493]
Step 3 of 4: dihydroxy-acid dehydratase (EC 4.2.1.9). Genes: ilvD (D1013_12840, A0A3G2L7F2)
  (2R)-2,3-dihydroxy-3-methylbutanoate = 3-methyl-2-oxobutanoate + H2O [RHEA:24809]
  (2R,3R)-2,3-dihydroxy-3-methylpentanoate = (S)-3-methyl-2-oxopentanoate + H2O [RHEA:27694]
Step 4 of 4: branched-chain-amino-acid transaminase (EC 2.6.1.42). Genes: D1013_16070 (A0A3G2L944)
  L-isoleucine + 2-oxoglutarate = (S)-3-methyl-2-oxopentanoate + L-glutamate [RHEA:24801]
  L-valine + 2-oxoglutarate = 3-methyl-2-oxobutanoate + L-glutamate [RHEA:24813]
  L-leucine + 2-oxoglutarate = 4-methyl-2-oxopentanoate + L-glutamate [RHEA:18321]

Pathway: L-valine biosynthesis (amino-acid biosynthesis) in Euzebyella marina.
